Glycine, serine and threonine metabolism in Pyrobaculum islandicum DSM 4184
Subsystem of KBase model GCF_000015205.1, a genome-scale metabolic model of Pyrobaculum islandicum DSM 4184. It holds 12 reactions and 12 genes.
The model file names no subsystems; reactions are grouped by the subsystem or pathway that their identifiers have in BiGG, VMH, KEGG or MetaCyc, so a group may be only a fragment of its pathway.

reaction | equation | compartment | EC | gene rule | PMID
rxn00337_c0: ATP:L-aspartate 4-phosphotransferase | ATP + L-Aspartate <-> ADP + 4-Phospho-L-aspartate | cytosol | 2.7.2.4 | PISL_RS01420 | -
rxn01643_c0: L-Aspartate-4-semialdehyde:NADP+ oxidoreductase (phosphorylating) | NADPH + H+ + 4-Phospho-L-aspartate -> NADP + Phosphate + L-Aspartate4-semialdehyde | cytosol | 1.2.1.11 | asd | -
rxn01301_c0: L-Homoserine:NAD+ oxidoreductase | NAD + L-Homoserine <-> NADH + H+ + L-Aspartate4-semialdehyde | cytosol | 1.1.1.3 | PISL_RS01410 | -
rxn01302_c0: L-Homoserine:NADP+ oxidoreductase | NADP + L-Homoserine <-> NADPH + H+ + L-Aspartate4-semialdehyde | cytosol | 1.1.1.3 | PISL_RS01410 | -
rxn00692_c0: 5,10-Methylenetetrahydrofolate:glycine hydroxymethyltransferase | H2O + Glycine + 5-10-Methylenetetrahydrofolate <-> L-Serine + Tetrahydrofolate | cytosol | 2.1.2.1 | glyA | -
rxn01964_c0: L-serine hydro-lyase [adding 1-C-(indol-3-yl)glycerol 3-phosphate; L-tryptophan and glyceraldehyde-3-phosphate-forming] | L-Serine + Indoleglycerol phosphate -> H2O + L-Tryptophan + Glyceraldehyde3-phosphate | cytosol | 4.2.1.20 | PISL_RS09870 and trpA | -
rxn01300_c0: ATP:L-homoserine O-phosphotransferase | ATP + L-Homoserine <-> ADP + H+ + O-Phospho-L-homoserine | cytosol | 2.7.1.39 | PISL_RS00280 | -
rxn01069_c0: O-phospho-L-homoserine phosphate-lyase (adding water;L-threonine-forming) | H2O + O-Phospho-L-homoserine -> Phosphate + L-Threonine | cytosol | 4.2.3.1, 4.2.99.2 | thrC | -
rxn00737_c0: L-threonine ammonia-lyase (2-oxobutanoate-forming) | L-Threonine -> NH3 + 2-Oxobutyrate | cytosol | 4.3.1.19 | ilvA | -
rxn01101_c0: 3-Phospho-D-glycerate:NAD+ 2-oxidoreductase | NAD + 3-Phosphoglycerate <-> NADH + H+ + 3-Phosphonooxypyruvate | cytosol | 1.1.1.95 | PISL_RS02910 | -
rxn02914_c0: 3-Phosphoserine:2-oxoglutarate aminotransferase | L-Glutamate + 3-Phosphonooxypyruvate -> 2-Oxoglutarate + phosphoserine | cytosol | 2.6.1.52 | - | -
rxn00420_c0: O-phospho-L-serine phosphohydrolase | H2O + phosphoserine -> Phosphate + L-Serine | cytosol | 3.1.3.3 | PISL_RS09390 and PISL_RS08530 | -